L-valine degradation in Arthrobacter glacialis

Class: Amino-acid degradation. Proteins placed by automatic annotation (unreviewed entries).

Member: 3-hydroxyisobutyrate dehydrogenase (EC 1.1.1.31). Genes: mmsB (CVS27_05585, A0A2S4A0R4)
  3-hydroxy-2-methylpropanoate + NAD(+) = 2-methyl-3-oxopropanoate + NADH + H(+) [RHEA:17681]
